Lelliottia_amnigena_S47_bc47_testmultiplegenomes (TheMEMOLab/SalmonMicrobialGenomeAtlas_SMGA): Reactions with no subsystem (part 4 of 4)
Organism: Lelliottia amnigena
395 reactions and 346 genes.

304. 4 amino 2 methyl 5 phosphomethylpyrimidine synthetase (R_rxn08131)
   H2O + NAD+ + 5-amino-1-(5-phospho-D-ribosyl)imidazole <=> 4 H+ + NADH + 2 Formate + 4-Amino-2-methyl-5-phosphomethylpyrimidine  (cytosol)
   Genes: Lelliottia_amnigena_S47_bc47__testmultiplegenomes.RAST.CDS.3622 or Lelliottia_amnigena_S47_bc47__testmultiplegenomes.RAST.CDS.3623

305. P1 P5 bis5 adenosylpentaphosphate nucleotidohydrolase ATP forming (R_rxn08137), EC 3.6.1.61
   H2O + P1,P5-Bis(5'-adenosyl) pentaphosphate <=> ATP + ADP  (cytosol)
   Genes: Lelliottia_amnigena_S47_bc47__testmultiplegenomes.RAST.CDS.3155

306. arsenate reductase (R_rxn08171)
   H+ + 2 Reduced glutathione + Arsenate <=> H2O + Oxidized glutathione + Arsenite  (cytosol)
   Genes: Lelliottia_amnigena_S47_bc47__testmultiplegenomes.RAST.CDS.2110

307. L allo threonine dehydrogenase (R_rxn08172)
   NADP+ + L-Allo-threonine <=> H+ + NADPH + L-2-Amino-3-oxobutanoate  (cytosol)
   Genes: Lelliottia_amnigena_S47_bc47__testmultiplegenomes.RAST.CDS.1573

308. Biotin sulfoxide reductase (R_rxn08178)
   H+ + NADH + D-biotin d-sulfoxide => H2O + NAD+ + Biotin  (cytosol)
   Genes: Lelliottia_amnigena_S47_bc47__testmultiplegenomes.RAST.CDS.3666 or Lelliottia_amnigena_S47_bc47__testmultiplegenomes.RAST.CDS.3666 or Lelliottia_amnigena_S47_bc47__testmultiplegenomes.RAST.CDS.3666

309. diacylglycerol kinase n C12 0 (R_rxn08294), EC 2.7.1.107
   ATP + 1,2-Diacyl-sn-glycerol (didodecanoyl, n-C12:0) => ADP + 1,2-didodecanoyl-sn-glycerol 3-phosphate  (cytosol)
   Genes: Lelliottia_amnigena_S47_bc47__testmultiplegenomes.RAST.CDS.3569

310. CDP diacylglycerol synthetase n C12 0 (R_rxn08306), EC 2.7.7.41
   CTP + 1,2-didodecanoyl-sn-glycerol 3-phosphate => H+ + Diphosphate + CDP-1,2-didodecanoylglycerol  (cytosol)
   Genes: Lelliottia_amnigena_S47_bc47__testmultiplegenomes.RAST.CDS.3013 or Lelliottia_amnigena_S47_bc47__testmultiplegenomes.RAST.CDS.3012

311. CDP Diacylglycerol pyrophostatase n C12 0 (R_rxn08199), EC 3.6.1.26
   H2O + CDP-1,2-didodecanoylglycerol => H+ + CMP + 1,2-didodecanoyl-sn-glycerol 3-phosphate  (cytosol)
   Genes: Lelliottia_amnigena_S47_bc47__testmultiplegenomes.RAST.CDS.4014

312. diacylglycerol kinase n C14 0 (R_rxn08295), EC 2.7.1.107
   ATP + 1,2-Diacyl-sn-glycerol (ditetradecanoyl, n-C14:0) => ADP + 1,2-ditetradecanoyl-sn-glycerol 3-phosphate  (cytosol)
   Genes: Lelliottia_amnigena_S47_bc47__testmultiplegenomes.RAST.CDS.3569

313. diacylglycerol kinase n C14 1 (R_rxn08296), EC 2.7.1.107
   ATP + 1,2-Diacyl-sn-glycerol (ditetradec-7-enoyl, n-C14:1) => ADP + 1,2-ditetradec-7-enoyl-sn-glycerol 3-phosphate  (cytosol)
   Genes: Lelliottia_amnigena_S47_bc47__testmultiplegenomes.RAST.CDS.3569

314. CDP diacylglycerol synthetase n C14 1 (R_rxn08308), EC 2.7.7.41
   CTP + 1,2-ditetradec-7-enoyl-sn-glycerol 3-phosphate => H+ + Diphosphate + CDP-1,2-ditetradec-7-enoylglycerol  (cytosol)
   Genes: Lelliottia_amnigena_S47_bc47__testmultiplegenomes.RAST.CDS.3013 or Lelliottia_amnigena_S47_bc47__testmultiplegenomes.RAST.CDS.3012

315. CDP Diacylglycerol pyrophostatase n C14 1 (R_rxn08201), EC 3.6.1.26
   H2O + CDP-1,2-ditetradec-7-enoylglycerol => H+ + CMP + 1,2-ditetradec-7-enoyl-sn-glycerol 3-phosphate  (cytosol)
   Genes: Lelliottia_amnigena_S47_bc47__testmultiplegenomes.RAST.CDS.4014

316. diacylglycerol kinase n C16 0 (R_rxn08297), EC 2.7.1.107
   ATP + 1,2-Diacyl-sn-glycerol (dihexadecanoyl, n-C16:0) => ADP + 1,2-dihexadecanoyl-sn-glycerol 3-phosphate  (cytosol)
   Genes: Lelliottia_amnigena_S47_bc47__testmultiplegenomes.RAST.CDS.3569

317. CDP diacylglycerol synthetase n C16 0 (R_rxn08309), EC 2.7.7.41
   CTP + 1,2-dihexadecanoyl-sn-glycerol 3-phosphate => H+ + Diphosphate + CDP-1,2-dihexadecanoylglycerol  (cytosol)
   Genes: Lelliottia_amnigena_S47_bc47__testmultiplegenomes.RAST.CDS.3012 or Lelliottia_amnigena_S47_bc47__testmultiplegenomes.RAST.CDS.3013

318. CDP Diacylglycerol pyrophostatase n C16 0 (R_rxn08202), EC 3.6.1.26
   H2O + CDP-1,2-dihexadecanoylglycerol => H+ + CMP + 1,2-dihexadecanoyl-sn-glycerol 3-phosphate  (cytosol)
   Genes: Lelliottia_amnigena_S47_bc47__testmultiplegenomes.RAST.CDS.4014

319. diacylglycerol kinase n C16 1 (R_rxn08298), EC 2.7.1.107
   ATP + 1,2-Diacyl-sn-glycerol (dihexadec-9-enoyl, n-C16:1) => ADP + 1,2-dihexadec-9-enoyl-sn-glycerol 3-phosphate  (cytosol)
   Genes: Lelliottia_amnigena_S47_bc47__testmultiplegenomes.RAST.CDS.3569

320. CDP diacylglycerol synthetase n C16 1 (R_rxn08310), EC 2.7.7.41
   CTP + 1,2-dihexadec-9-enoyl-sn-glycerol 3-phosphate => H+ + Diphosphate + CDP-1,2-dihexadec-9-enoylglycerol  (cytosol)
   Genes: Lelliottia_amnigena_S47_bc47__testmultiplegenomes.RAST.CDS.3013 or Lelliottia_amnigena_S47_bc47__testmultiplegenomes.RAST.CDS.3012

321. CDP Diacylglycerol pyrophostatase n C16 1 (R_rxn08203), EC 3.6.1.26
   H2O + CDP-1,2-dihexadec-9-enoylglycerol => H+ + CMP + 1,2-dihexadec-9-enoyl-sn-glycerol 3-phosphate  (cytosol)
   Genes: Lelliottia_amnigena_S47_bc47__testmultiplegenomes.RAST.CDS.4014

322. diacylglycerol kinase n C18 0 (R_rxn08299), EC 2.7.1.107
   ATP + 1,2-Diacyl-sn-glycerol (dioctadecanoyl, n-C18:0) => ADP + 1,2-dioctadecanoyl-sn-glycerol 3-phosphate  (cytosol)
   Genes: Lelliottia_amnigena_S47_bc47__testmultiplegenomes.RAST.CDS.3569

323. CDP diacylglycerol synthetase n C18 0 (R_rxn08311), EC 2.7.7.41
   CTP + 1,2-dioctadecanoyl-sn-glycerol 3-phosphate => H+ + Diphosphate + CDP-1,2-dioctadecanoylglycerol  (cytosol)
   Genes: Lelliottia_amnigena_S47_bc47__testmultiplegenomes.RAST.CDS.3013 or Lelliottia_amnigena_S47_bc47__testmultiplegenomes.RAST.CDS.3012

324. CDP Diacylglycerol pyrophostatase n C18 0 (R_rxn08204), EC 3.6.1.26
   H2O + CDP-1,2-dioctadecanoylglycerol => H+ + CMP + 1,2-dioctadecanoyl-sn-glycerol 3-phosphate  (cytosol)
   Genes: Lelliottia_amnigena_S47_bc47__testmultiplegenomes.RAST.CDS.4014

325. RXN0 382c (R_rxn08380), EC 2.7.1.-
   ATP + 1-deoxy-D-xylulose => H+ + ADP + 1-deoxy-D-xylulose 5-phosphate  (cytosol)
   Genes: Lelliottia_amnigena_S47_bc47__testmultiplegenomes.RAST.CDS.3687

326. fatty acid CoA thioesterase tetradecenoate (R_rxn08442)
   H2O + Tetradecenoyl-CoA;(2E)-Tetradecenoyl-CoA => 2 H+ + CoA + Tetradecenoate (n-C14:1)  (cytosol)
   Genes: Lelliottia_amnigena_S47_bc47__testmultiplegenomes.RAST.CDS.2819

327. RXN 13418c (R_rxn08467), EC 1.14.14.5
   O2 + Reduced FMN + Isethionic acid => H2O + H+ + FMN + Sulfite + Glycolaldehyde  (cytosol)
   Genes: Lelliottia_amnigena_S47_bc47__testmultiplegenomes.RAST.CDS.2248

328. FMNH2 dependent monooxygenase ethanesulfonate (R_rxn08469)
   O2 + Reduced FMN + Ethanesulfonate => H2O + H+ + FMN + Acetaldehyde + Sulfite  (cytosol)
   Genes: Lelliottia_amnigena_S47_bc47__testmultiplegenomes.RAST.CDS.2248

329. FMNH2 dependent monooxygenase butanesulfonate (R_rxn08470), EC 1.14.14.5
   O2 + Reduced FMN + Butanesulfonate => H2O + H+ + FMN + Sulfite + Butanal  (cytosol)
   Genes: Lelliottia_amnigena_S47_bc47__testmultiplegenomes.RAST.CDS.2248

330. FMNH2 dependent monooxygenase sulfoacetate (R_rxn08471)
   O2 + Reduced FMN + Sulfoacetate => H2O + H+ + FMN + Glyoxylate + Sulfite  (cytosol)
   Genes: Lelliottia_amnigena_S47_bc47__testmultiplegenomes.RAST.CDS.2248

331. RXN 13329c (R_rxn23589)
   Ammonium + Glyoxylate => H2O + imogly  (cytosol)
   Genes: unknown gene

332. enterobactin FeIII binding spontaneous (R_rxn08502)
   Enterochelin + Iron (Fe3+) => Fe-enterobactin  (extracellular space)
   Genes: unknown gene

333. GDP mannose mannosyl hydrolase (R_rxn08599)
   H2O + GDP-D-mannose <=> GDP + D-Mannose  (cytosol)
   Genes: Lelliottia_amnigena_S47_bc47__testmultiplegenomes.RAST.CDS.532

334. Gp4G hydrolase (R_rxn08667)
   H2O + gppppg <=> 2 GDP  (cytosol)
   Genes: Lelliottia_amnigena_S47_bc47__testmultiplegenomes.RAST.CDS.3155

335. LPS heptose kinase I LPS core synthesis (R_rxn08708)
   ATP + Heptosyl-heptosyl-kdo2-lipidA => 4 H+ + ADP + Phospho-heptosyl-heptosyl-kdo2-lipidA  (cytosol)
   Genes: unknown gene

336. heptosyltransferase III LPS core synthesis (R_rxn08712)
   ADP-L-glycero-D-manno-heptose + Phospho-heptosyl-heptosyl-kdo2-lipidA <=> ADP + Heptosyl-phospho-heptosyl-heptosyl-kdo2-lipidA  (cytosol)
   Genes: Lelliottia_amnigena_S47_bc47__testmultiplegenomes.RAST.CDS.3743

337. LPS heptose kinase II LPS core synthesis (R_rxn08709)
   ATP + Heptosyl-phospho-heptosyl-heptosyl-kdo2-lipidA => H+ + ADP + Phospho-heptosyl-phospho-heptosyl-heptosyl-kdo2-lipidA  (cytosol)
   Genes: unknown gene

338. 3 deoxy D manno octulosonic acid transferase III LPS core biosynthesis (R_rxn08954)
   CMP-3-deoxy-D-manno-octulosonate + Phospho-heptosyl-phospho-heptosyl-heptosyl-kdo2-lipidA => H+ + CMP + Kdo-phospho-heptosyl-phospho-heptosyl-heptosyl-kdo2-lipidA  (cytosol)
   Genes: unknown gene

339. rhamnosyltransferase I LPS core biosynthesis (R_rxn09225)
   4 H+ + DTDP-L-rhamnose + Kdo-phospho-heptosyl-phospho-heptosyl-heptosyl-kdo2-lipidA => DTDP + Inner core oligosaccharide lipid A (E coli)  (cytosol)
   Genes: unknown gene

340. glucosyltransferase I LPS core synthesis (R_rxn08618)
   UDPglucose + Inner core oligosaccharide lipid A (E coli) => 4 H+ + UDP + Glucosyl-inner core oligosaccharide lipid A  (cytosol)
   Genes: unknown gene

341. galactosyltransferase I LPS core synthesis (R_rxn08583)
   UDPglucose + Glucosyl-inner core oligosaccharide lipid A => UDP + Galactosyl-glucosyl-inner core oligosaccharide lipid A  (cytosol)
   Genes: unknown gene

342. glucosyltransferase II LPS core synthesis (R_rxn08619)
   UDPglucose + Galactosyl-glucosyl-inner core oligosaccharide lipid A => UDP + Glucosyl-galactosyl-glucosyl-inner core oligosaccharide lipid A  (cytosol)
   Genes: unknown gene

343. glucosyltransferase III LPS core synthesis (R_rxn08620)
   UDPglucose + Glucosyl-galactosyl-glucosyl-inner core oligosaccharide lipid A => UDP + Glucosyl-glucosyl-galactosyl-glucosyl-inner core oligosaccharide lipid A  (cytosol)
   Genes: unknown gene

344. heptosyltransferase IV LPS core synthesis (R_rxn08713)
   ADP-L-glycero-D-manno-heptose + Glucosyl-glucosyl-galactosyl-glucosyl-inner core oligosaccharide lipid A => ADP + Core oligosaccharide lipid A  (cytosol)
   Genes: unknown gene

345. lactate oxidation (R_rxn08792), EC 1.1.2.3
   L-Lactate + Ubiquinone-8 => Pyruvate + Ubiquinol-8  (cytosol)
   Genes: Lelliottia_amnigena_S47_bc47__testmultiplegenomes.RAST.CDS.1455 or Lelliottia_amnigena_S47_bc47__testmultiplegenomes.RAST.CDS.3722

346. Lysophospholipase L2 2 acylglycerophosphotidate n C14 1 (R_rxn08819), EC 3.1.1.5
   H2O + 2-tetradec-7-enoyl-sn-glycerol 3-phosphate => 2 H+ + Glycerol 3-phosphate + Tetradecenoate (n-C14:1)  (cytosol)
   Genes: Lelliottia_amnigena_S47_bc47__testmultiplegenomes.RAST.CDS.4118 or Lelliottia_amnigena_S47_bc47__testmultiplegenomes.RAST.CDS.4117

347. Lysophospholipase L2 2 acylglycerophosphoethanolamine n C14 1 (R_rxn08840), EC 3.1.1.5
   H2O + 2-Acyl-sn-glycero-3-phosphoethanolamine (n-C14:1) => H+ + Sn-Glycero-3-phosphoethanolamine + Tetradecenoate (n-C14:1)  (cytosol)
   Genes: Lelliottia_amnigena_S47_bc47__testmultiplegenomes.RAST.CDS.4117 or Lelliottia_amnigena_S47_bc47__testmultiplegenomes.RAST.CDS.4118

348. Lysophospholipase L2 2 acylglycerophosphoglycerol n C14 1 (R_rxn08847), EC 3.1.1.5
   H2O + 2-Acyl-sn-glycero-3-phosphoglycerol (n-C14:1) => H+ + Tetradecenoate (n-C14:1) + Glycerophosphoglycerol  (cytosol)
   Genes: Lelliottia_amnigena_S47_bc47__testmultiplegenomes.RAST.CDS.4117 or Lelliottia_amnigena_S47_bc47__testmultiplegenomes.RAST.CDS.4118

349. murein D D endopeptidase murein4px4px4p periplasm (R_rxn08898)
   H2O + Three disacharide linked murein units (tetrapeptide crosslinked tetrapeptide (A2pm->D-ala) & tetrapeptide corsslinked tetrapeptide (A2pm->D-ala)) (middle of chain) <=> Three disacharide linked murein units (tetrapeptide crosslinked tetrapeptide (A2pm->D-ala), one uncrosslinked tetrapaptide) (middle of chain)  (cytosol)
   Genes: Lelliottia_amnigena_S47_bc47__testmultiplegenomes.RAST.CDS.577 or Lelliottia_amnigena_S47_bc47__testmultiplegenomes.RAST.CDS.576 or Lelliottia_amnigena_S47_bc47__testmultiplegenomes.RAST.CDS.2374 or Lelliottia_amnigena_S47_bc47__testmultiplegenomes.RAST.CDS.2558 or Lelliottia_amnigena_S47_bc47__testmultiplegenomes.RAST.CDS.4534 or Lelliottia_amnigena_S47_bc47__testmultiplegenomes.RAST.CDS.2559

350. RXN0 5074c (R_rxn09012), EC 3.6.1.-, 3.6.1.15
   H2O + XTP => H+ + Phosphate + XDP  (cytosol)
   Genes: Lelliottia_amnigena_S47_bc47__testmultiplegenomes.RAST.CDS.3205

351. RXN0 5107c (R_rxn09014), EC 3.6.1.-
   H2O + DTTP => 2 H+ + Diphosphate + DTMP  (cytosol)
   Genes: Lelliottia_amnigena_S47_bc47__testmultiplegenomes.RAST.CDS.4985

352. polyphosphate kinase (R_rxn09176), EC 2.7.4.1
   ATP + Phosphate <=> ADP + Diphosphate  (cytosol)
   Genes: Lelliottia_amnigena_S47_bc47__testmultiplegenomes.RAST.CDS.172

353. Sulfate adenyltransferase (R_rxn09240)
   ATP + H2O + GTP + Sulfate => H+ + Phosphate + Diphosphate + GDP + Adenosine 5'-phosphosulfate  (cytosol)
   Genes: Lelliottia_amnigena_S47_bc47__testmultiplegenomes.RAST.CDS.5002 and Lelliottia_amnigena_S47_bc47__testmultiplegenomes.RAST.CDS.5003

354. Spermidine acetyltransferase N8 (R_rxn09265), EC 2.3.1.57
   Acetyl-CoA + Spermidine => H+ + CoA + N8-Acetylspermidine  (cytosol)
   Genes: Lelliottia_amnigena_S47_bc47__testmultiplegenomes.RAST.CDS.1587

355. 6 phospho beta glucosidase (R_rxn09992)
   H2O + salc6p => D-Glucose 6-phosphate + 2 Hydroxymethyl phenol  (cytosol)
   Genes: Lelliottia_amnigena_S47_bc47__testmultiplegenomes.RAST.CDS.176 or Lelliottia_amnigena_S47_bc47__testmultiplegenomes.RAST.CDS.434 or Lelliottia_amnigena_S47_bc47__testmultiplegenomes.RAST.CDS.4125 or Lelliottia_amnigena_S47_bc47__testmultiplegenomes.RAST.CDS.4124 or Lelliottia_amnigena_S47_bc47__testmultiplegenomes.RAST.CDS.2401 or Lelliottia_amnigena_S47_bc47__testmultiplegenomes.RAST.CDS.5039 or Lelliottia_amnigena_S47_bc47__testmultiplegenomes.RAST.CDS.4870 or Lelliottia_amnigena_S47_bc47__testmultiplegenomes.RAST.CDS.5040 or Lelliottia_amnigena_S47_bc47__testmultiplegenomes.RAST.CDS.3839

356. NAD kinase dTTP (R_rxn10060), EC 2.7.1.23
   NAD+ + DTTP => H+ + NADP+ + DTDP  (cytosol)
   Genes: Lelliottia_amnigena_S47_bc47__testmultiplegenomes.RAST.CDS.42

357. succinate dehyrdogenase (R_rxn10126)
   FADH2 + Ubiquinone-8 => H+ + FAD + Ubiquinol-8  (cytosol)
   Genes: Lelliottia_amnigena_S47_bc47__testmultiplegenomes.RAST.CDS.2494 or Lelliottia_amnigena_S47_bc47__testmultiplegenomes.RAST.CDS.2493

358. isoheptadecanoyl Diacylglycerol kinase (R_rxn10253), EC 2.7.1.107
   ATP + 12dihdglyc <=> ADP + pai17  (cytosol)
   Genes: Lelliottia_amnigena_S47_bc47__testmultiplegenomes.RAST.CDS.3569

359. isoheptadecanoyl phosphatidate cytidylyltransferase (R_rxn10220), EC 2.7.7.41
   CTP + pai17 => H+ + Diphosphate + cdpdihpdecg  (cytosol)
   Genes: Lelliottia_amnigena_S47_bc47__testmultiplegenomes.RAST.CDS.3013 or Lelliottia_amnigena_S47_bc47__testmultiplegenomes.RAST.CDS.3012

360. anteisoheptadecanoyl Diacylglycerol kinase (R_rxn10254), EC 2.7.1.107
   ATP + 12daihdglyc <=> ADP + paai17  (cytosol)
   Genes: Lelliottia_amnigena_S47_bc47__testmultiplegenomes.RAST.CDS.3569

361. anteisoheptadecanoyl phosphatidate cytidylyltransferase (R_rxn10221), EC 2.7.7.41
   CTP + paai17 => H+ + Diphosphate + cdpdaihpdecg  (cytosol)
   Genes: Lelliottia_amnigena_S47_bc47__testmultiplegenomes.RAST.CDS.3013 or Lelliottia_amnigena_S47_bc47__testmultiplegenomes.RAST.CDS.3012

362. isotetradecanoyl Diacylglycerol kinase (R_rxn10255), EC 2.7.1.107
   ATP + 12ditdglyc <=> ADP + pai14  (cytosol)
   Genes: Lelliottia_amnigena_S47_bc47__testmultiplegenomes.RAST.CDS.3569

363. isotetradecanoyl phosphatidate cytidylyltransferase (R_rxn10222), EC 2.7.7.41
   CTP + pai14 => H+ + Diphosphate + cdpditdecg  (cytosol)
   Genes: Lelliottia_amnigena_S47_bc47__testmultiplegenomes.RAST.CDS.3012 or Lelliottia_amnigena_S47_bc47__testmultiplegenomes.RAST.CDS.3013

364. isopentadecanoyl Diacylglycerol kinase (R_rxn10256), EC 2.7.1.107
   ATP + 12dipdglyc <=> ADP + pai15  (cytosol)
   Genes: Lelliottia_amnigena_S47_bc47__testmultiplegenomes.RAST.CDS.3569

365. isopentadecanoyl phosphatidate cytidylyltransferase (R_rxn10223), EC 2.7.7.41
   CTP + pai15 => H+ + Diphosphate + cdpdipdecg  (cytosol)
   Genes: Lelliottia_amnigena_S47_bc47__testmultiplegenomes.RAST.CDS.3013 or Lelliottia_amnigena_S47_bc47__testmultiplegenomes.RAST.CDS.3012

366. anteisopentadecanoyl Diacylglycerol kinase (R_rxn10257), EC 2.7.1.107
   ATP + 12daipdglyc <=> ADP + paai15  (cytosol)
   Genes: Lelliottia_amnigena_S47_bc47__testmultiplegenomes.RAST.CDS.3569

367. anteisopentadecanoyl phosphatidate cytidylyltransferase (R_rxn10224), EC 2.7.7.41
   CTP + paai15 => H+ + Diphosphate + cdpdaipdecg  (cytosol)
   Genes: Lelliottia_amnigena_S47_bc47__testmultiplegenomes.RAST.CDS.3012 or Lelliottia_amnigena_S47_bc47__testmultiplegenomes.RAST.CDS.3013

368. isohexadecanoyl Diacylglycerol kinase (R_rxn10258), EC 2.7.1.107
   ATP + 12dixdglyc => ADP + pai16  (cytosol)
   Genes: Lelliottia_amnigena_S47_bc47__testmultiplegenomes.RAST.CDS.3569

369. isohexadecanoyl phosphatidate cytidylyltransferase (R_rxn10225), EC 2.7.7.41
   CTP + pai16 => H+ + Diphosphate + cdpdihdecg  (cytosol)
   Genes: Lelliottia_amnigena_S47_bc47__testmultiplegenomes.RAST.CDS.3012 or Lelliottia_amnigena_S47_bc47__testmultiplegenomes.RAST.CDS.3013

370. palmitoyl lipoteichoic acid synthesis n24 linked N acetylglucosamine substituted (R_rxn10307), EC 2.7.8.-
   24 UDP-N-acetyl-D-glucosamine + palmtca1 <=> 24 UDP + palmtcaacgam  (cytosol)
   Genes: Lelliottia_amnigena_S47_bc47__testmultiplegenomes.RAST.CDS.4081

371. myristoyl lipoteichoic acid synthesis n24 linked N acetylglucosamine substituted (R_rxn10308), EC 2.7.8.-
   24 UDP-N-acetyl-D-glucosamine + myrstca1 <=> 24 UDP + myrstcaacgam  (cytosol)
   Genes: Lelliottia_amnigena_S47_bc47__testmultiplegenomes.RAST.CDS.4081

372. stearoyl lipoteichoic acid synthesis n24 linked N acetylglucosamine substituted (R_rxn10309), EC 2.7.8.-
   24 UDP-N-acetyl-D-glucosamine + sttca1 <=> 24 UDP + sttcaacgam  (cytosol)
   Genes: Lelliottia_amnigena_S47_bc47__testmultiplegenomes.RAST.CDS.4081

373. isotetradecanoyl lipoteichoic acid synthesis n24 linked N acetylglucosamine substituted (R_rxn10312), EC 2.7.8.-
   24 UDP-N-acetyl-D-glucosamine + i14tca1 <=> 24 UDP + i14tcaacgam  (cytosol)
   Genes: Lelliottia_amnigena_S47_bc47__testmultiplegenomes.RAST.CDS.4081

374. isopentadecanoyl lipoteichoic acid synthesis n24 linked N acetylglucosamine substituted (R_rxn10313), EC 2.7.8.-
   24 UDP-N-acetyl-D-glucosamine + i15tca1 <=> 24 UDP + i15tcaacgam  (cytosol)
   Genes: Lelliottia_amnigena_S47_bc47__testmultiplegenomes.RAST.CDS.4081

375. anteisopentadecanoyl lipoteichoic acid synthesis n24 linked N acetylglucosamine substituted (R_rxn10314), EC 2.7.8.-
   24 UDP-N-acetyl-D-glucosamine + ai15tca1 <=> 24 UDP + ai15tcaacgam  (cytosol)
   Genes: Lelliottia_amnigena_S47_bc47__testmultiplegenomes.RAST.CDS.4081

376. isohexadecanoyl lipoteichoic acid synthesis n24 linked N acetylglucosamine substituted (R_rxn10315), EC 2.7.8.-
   24 UDP-N-acetyl-D-glucosamine + i16tca1 <=> 24 UDP + i16tcaacgam  (cytosol)
   Genes: Lelliottia_amnigena_S47_bc47__testmultiplegenomes.RAST.CDS.4081

377. 4 phosphonooxythreonine NAD oxidoreductase (R_rxn11663), EC 1.1.1.262
   NAD+ + O-Phospho-4-hydroxy-L-threonine => CO2 + NADH + 3a2opp  (cytosol)
   Genes: Lelliottia_amnigena_S47_bc47__testmultiplegenomes.RAST.CDS.3152

378. Methyltransferase (R_rxn11944), EC 2.1.1.-
   S-Adenosyl-L-methionine + thglu => H+ + S-Adenosyl-L-homocysteine + 5mthglu  (cytosol)
   Genes: Lelliottia_amnigena_S47_bc47__testmultiplegenomes.RAST.CDS.4122 or Lelliottia_amnigena_S47_bc47__testmultiplegenomes.RAST.CDS.1228 or Lelliottia_amnigena_S47_bc47__testmultiplegenomes.RAST.CDS.4121

379. malonate carboxy lyase biotin independentbiotin dependent (R_rxn12206), EC 4.1.1.88, 4.1.1.89
   H+ + Malonate; propanedioate => CO2 + Acetate  (cytosol)
   Genes: Lelliottia_amnigena_S47_bc47__testmultiplegenomes.RAST.CDS.4353 or Lelliottia_amnigena_S47_bc47__testmultiplegenomes.RAST.CDS.4350 or Lelliottia_amnigena_S47_bc47__testmultiplegenomes.RAST.CDS.4352 or Lelliottia_amnigena_S47_bc47__testmultiplegenomes.RAST.CDS.4354

380. methionyl aminopeptidase (R_rxn12638)
   H2O + Glycylproline => Glycine + L-Proline  (cytosol)
   Genes: (Lelliottia_amnigena_S47_bc47__testmultiplegenomes.RAST.CDS.3021 or Lelliottia_amnigena_S47_bc47__testmultiplegenomes.RAST.CDS.2200) or Lelliottia_amnigena_S47_bc47__testmultiplegenomes.RAST.CDS.2382 or Lelliottia_amnigena_S47_bc47__testmultiplegenomes.RAST.CDS.2251 or (Lelliottia_amnigena_S47_bc47__testmultiplegenomes.RAST.CDS.4500 or Lelliottia_amnigena_S47_bc47__testmultiplegenomes.RAST.CDS.180) or Lelliottia_amnigena_S47_bc47__testmultiplegenomes.RAST.CDS.2382 or Lelliottia_amnigena_S47_bc47__testmultiplegenomes.RAST.CDS.135

381. proline oxidase (R_rxn13741), EC 1.5.1.2
   L-Proline + Ubiquinone-8 => H+ + 1-Pyrroline-5-carboxylate + Ubiquinol-8  (cytosol)
   Genes: Lelliottia_amnigena_S47_bc47__testmultiplegenomes.RAST.CDS.2156 or Lelliottia_amnigena_S47_bc47__testmultiplegenomes.RAST.CDS.2155

382. RXN0 6979c (R_rxn12643), EC 3.4.13.18
   H2O + L alaninylleucine => L-Alanine + L-Leucine  (cytosol)
   Genes: (Lelliottia_amnigena_S47_bc47__testmultiplegenomes.RAST.CDS.3021 or Lelliottia_amnigena_S47_bc47__testmultiplegenomes.RAST.CDS.2200) or Lelliottia_amnigena_S47_bc47__testmultiplegenomes.RAST.CDS.2382 or Lelliottia_amnigena_S47_bc47__testmultiplegenomes.RAST.CDS.2251 or (Lelliottia_amnigena_S47_bc47__testmultiplegenomes.RAST.CDS.180 or Lelliottia_amnigena_S47_bc47__testmultiplegenomes.RAST.CDS.4500) or Lelliottia_amnigena_S47_bc47__testmultiplegenomes.RAST.CDS.2382 or Lelliottia_amnigena_S47_bc47__testmultiplegenomes.RAST.CDS.135

383. Protein biosynthesis (R_rxn13782)
   => proteinsynth  (cytosol)
   Genes: (Lelliottia_amnigena_S47_bc47__testmultiplegenomes.RAST.CDS.4400 and (Lelliottia_amnigena_S47_bc47__testmultiplegenomes.RAST.CDS.3638 or Lelliottia_amnigena_S47_bc47__testmultiplegenomes.RAST.CDS.3637) and Lelliottia_amnigena_S47_bc47__testmultiplegenomes.RAST.CDS.2549 and Lelliottia_amnigena_S47_bc47__testmultiplegenomes.RAST.CDS.2738 and Lelliottia_amnigena_S47_bc47__testmultiplegenomes.RAST.CDS.4477 and Lelliottia_amnigena_S47_bc47__testmultiplegenomes.RAST.CDS.4395 and Lelliottia_amnigena_S47_bc47__testmultiplegenomes.RAST.CDS.4398 and Lelliottia_amnigena_S47_bc47__testmultiplegenomes.RAST.CDS.4662 and Lelliottia_amnigena_S47_bc47__testmultiplegenomes.RAST.CDS.4528 and Lelliottia_amnigena_S47_bc47__testmultiplegenomes.RAST.CDS.1916 and Lelliottia_amnigena_S47_bc47__testmultiplegenomes.RAST.CDS.1798 and Lelliottia_amnigena_S47_bc47__testmultiplegenomes.RAST.CDS.4380 and Lelliottia_amnigena_S47_bc47__testmultiplegenomes.RAST.CDS.3427 and Lelliottia_amnigena_S47_bc47__testmultiplegenomes.RAST.CDS.4529 and (Lelliottia_amnigena_S47_bc47__testmultiplegenomes.RAST.CDS.4382 or Lelliottia_amnigena_S47_bc47__testmultiplegenomes.RAST.CDS.4383) and (Lelliottia_amnigena_S47_bc47__testmultiplegenomes.RAST.CDS.822 or Lelliottia_amnigena_S47_bc47__testmultiplegenomes.RAST.CDS.821) and Lelliottia_amnigena_S47_bc47__testmultiplegenomes.RAST.CDS.3636 and Lelliottia_amnigena_S47_bc47__testmultiplegenomes.RAST.CDS.4381 and Lelliottia_amnigena_S47_bc47__testmultiplegenomes.RAST.CDS.4397 and (Lelliottia_amnigena_S47_bc47__testmultiplegenomes.RAST.CDS.3284 or Lelliottia_amnigena_S47_bc47__testmultiplegenomes.RAST.CDS.4329) and (Lelliottia_amnigena_S47_bc47__testmultiplegenomes.RAST.CDS.2256 or Lelliottia_amnigena_S47_bc47__testmultiplegenomes.RAST.CDS.2255 or Lelliottia_amnigena_S47_bc47__testmultiplegenomes.RAST.CDS.2254) and Lelliottia_amnigena_S47_bc47__testmultiplegenomes.RAST.CDS.155 and Lelliottia_amnigena_S47_bc47__testmultiplegenomes.RAST.CDS.51 and Lelliottia_amnigena_S47_bc47__testmultiplegenomes.RAST.CDS.4391 and Lelliottia_amnigena_S47_bc47__testmultiplegenomes.RAST.CDS.5058 and Lelliottia_amnigena_S47_bc47__testmultiplegenomes.RAST.CDS.4385 and Lelliottia_amnigena_S47_bc47__testmultiplegenomes.RAST.CDS.3020 and Lelliottia_amnigena_S47_bc47__testmultiplegenomes.RAST.CDS.1920 and Lelliottia_amnigena_S47_bc47__testmultiplegenomes.RAST.CDS.4399 and Lelliottia_amnigena_S47_bc47__testmultiplegenomes.RAST.CDS.4370 and Lelliottia_amnigena_S47_bc47__testmultiplegenomes.RAST.CDS.4883 and (Lelliottia_amnigena_S47_bc47__testmultiplegenomes.RAST.CDS.4498 or Lelliottia_amnigena_S47_bc47__testmultiplegenomes.RAST.CDS.4497) and Lelliottia_amnigena_S47_bc47__testmultiplegenomes.RAST.CDS.4404 and Lelliottia_amnigena_S47_bc47__testmultiplegenomes.RAST.CDS.4388 and Lelliottia_amnigena_S47_bc47__testmultiplegenomes.RAST.CDS.4403 and (Lelliottia_amnigena_S47_bc47__testmultiplegenomes.RAST.CDS.3679 or Lelliottia_amnigena_S47_bc47__testmultiplegenomes.RAST.CDS.3680) and Lelliottia_amnigena_S47_bc47__testmultiplegenomes.RAST.CDS.3681 and Lelliottia_amnigena_S47_bc47__testmultiplegenomes.RAST.CDS.4407 and Lelliottia_amnigena_S47_bc47__testmultiplegenomes.RAST.CDS.4476 and Lelliottia_amnigena_S47_bc47__testmultiplegenomes.RAST.CDS.3430 and Lelliottia_amnigena_S47_bc47__testmultiplegenomes.RAST.CDS.4386 and Lelliottia_amnigena_S47_bc47__testmultiplegenomes.RAST.CDS.4394 and Lelliottia_amnigena_S47_bc47__testmultiplegenomes.RAST.CDS.4548 and (Lelliottia_amnigena_S47_bc47__testmultiplegenomes.RAST.CDS.4392 or Lelliottia_amnigena_S47_bc47__testmultiplegenomes.RAST.CDS.4393) and Lelliottia_amnigena_S47_bc47__testmultiplegenomes.RAST.CDS.4384 and Lelliottia_amnigena_S47_bc47__testmultiplegenomes.RAST.CDS.4378 and Lelliottia_amnigena_S47_bc47__testmultiplegenomes.RAST.CDS.3174 and Lelliottia_amnigena_S47_bc47__testmultiplegenomes.RAST.CDS.4387 and Lelliottia_amnigena_S47_bc47__testmultiplegenomes.RAST.CDS.3889 and Lelliottia_amnigena_S47_bc47__testmultiplegenomes.RAST.CDS.1917 and Lelliottia_amnigena_S47_bc47__testmultiplegenomes.RAST.CDS.1918 and Lelliottia_amnigena_S47_bc47__testmultiplegenomes.RAST.CDS.1915 and Lelliottia_amnigena_S47_bc47__testmultiplegenomes.RAST.CDS.4379 and Lelliottia_amnigena_S47_bc47__testmultiplegenomes.RAST.CDS.3757 and Lelliottia_amnigena_S47_bc47__testmultiplegenomes.RAST.CDS.4413 and Lelliottia_amnigena_S47_bc47__testmultiplegenomes.RAST.CDS.3756 and Lelliottia_amnigena_S47_bc47__testmultiplegenomes.RAST.CDS.48 and (Lelliottia_amnigena_S47_bc47__testmultiplegenomes.RAST.CDS.4036 or Lelliottia_amnigena_S47_bc47__testmultiplegenomes.RAST.CDS.2795) and Lelliottia_amnigena_S47_bc47__testmultiplegenomes.RAST.CDS.4371 and (Lelliottia_amnigena_S47_bc47__testmultiplegenomes.RAST.CDS.831 or Lelliottia_amnigena_S47_bc47__testmultiplegenomes.RAST.CDS.830) and (Lelliottia_amnigena_S47_bc47__testmultiplegenomes.RAST.CDS.234 or Lelliottia_amnigena_S47_bc47__testmultiplegenomes.RAST.CDS.235) and (Lelliottia_amnigena_S47_bc47__testmultiplegenomes.RAST.CDS.4402 or Lelliottia_amnigena_S47_bc47__testmultiplegenomes.RAST.CDS.2794) and Lelliottia_amnigena_S47_bc47__testmultiplegenomes.RAST.CDS.2302 and Lelliottia_amnigena_S47_bc47__testmultiplegenomes.RAST.CDS.4396 and (Lelliottia_amnigena_S47_bc47__testmultiplegenomes.RAST.CDS.3171 or Lelliottia_amnigena_S47_bc47__testmultiplegenomes.RAST.CDS.3172) and Lelliottia_amnigena_S47_bc47__testmultiplegenomes.RAST.CDS.452 and Lelliottia_amnigena_S47_bc47__testmultiplegenomes.RAST.CDS.2078 and Lelliottia_amnigena_S47_bc47__testmultiplegenomes.RAST.CDS.3428 and Lelliottia_amnigena_S47_bc47__testmultiplegenomes.RAST.CDS.4390 and Lelliottia_amnigena_S47_bc47__testmultiplegenomes.RAST.CDS.4389 and Lelliottia_amnigena_S47_bc47__testmultiplegenomes.RAST.CDS.4405) or (Lelliottia_amnigena_S47_bc47__testmultiplegenomes.RAST.CDS.2998 or Lelliottia_amnigena_S47_bc47__testmultiplegenomes.RAST.CDS.2997) or Lelliottia_amnigena_S47_bc47__testmultiplegenomes.RAST.CDS.382 or Lelliottia_amnigena_S47_bc47__testmultiplegenomes.RAST.CDS.3639

384. DNA replication (R_rxn13783)
   => dnarep  (cytosol)
   Genes: Lelliottia_amnigena_S47_bc47__testmultiplegenomes.RAST.CDS.2976 or (Lelliottia_amnigena_S47_bc47__testmultiplegenomes.RAST.CDS.3888 and (Lelliottia_amnigena_S47_bc47__testmultiplegenomes.RAST.CDS.361 or Lelliottia_amnigena_S47_bc47__testmultiplegenomes.RAST.CDS.360) and Lelliottia_amnigena_S47_bc47__testmultiplegenomes.RAST.CDS.3002 and (Lelliottia_amnigena_S47_bc47__testmultiplegenomes.RAST.CDS.1113 or Lelliottia_amnigena_S47_bc47__testmultiplegenomes.RAST.CDS.1112 or Lelliottia_amnigena_S47_bc47__testmultiplegenomes.RAST.CDS.1114) and Lelliottia_amnigena_S47_bc47__testmultiplegenomes.RAST.CDS.2066 and Lelliottia_amnigena_S47_bc47__testmultiplegenomes.RAST.CDS.2551 and (Lelliottia_amnigena_S47_bc47__testmultiplegenomes.RAST.CDS.4035 or Lelliottia_amnigena_S47_bc47__testmultiplegenomes.RAST.CDS.4033 or Lelliottia_amnigena_S47_bc47__testmultiplegenomes.RAST.CDS.4034) and Lelliottia_amnigena_S47_bc47__testmultiplegenomes.RAST.CDS.3887 and Lelliottia_amnigena_S47_bc47__testmultiplegenomes.RAST.CDS.3885 and Lelliottia_amnigena_S47_bc47__testmultiplegenomes.RAST.CDS.3550 and Lelliottia_amnigena_S47_bc47__testmultiplegenomes.RAST.CDS.2774) or (Lelliottia_amnigena_S47_bc47__testmultiplegenomes.RAST.CDS.855 or Lelliottia_amnigena_S47_bc47__testmultiplegenomes.RAST.CDS.636) or (Lelliottia_amnigena_S47_bc47__testmultiplegenomes.RAST.CDS.3145 or Lelliottia_amnigena_S47_bc47__testmultiplegenomes.RAST.CDS.3146) or Lelliottia_amnigena_S47_bc47__testmultiplegenomes.RAST.CDS.3233 or Lelliottia_amnigena_S47_bc47__testmultiplegenomes.RAST.CDS.4499 or Lelliottia_amnigena_S47_bc47__testmultiplegenomes.RAST.CDS.4661

385. RNA transcription (R_rxn13784)
   => rnatrans  (cytosol)
   Genes: (Lelliottia_amnigena_S47_bc47__testmultiplegenomes.RAST.CDS.3633 or Lelliottia_amnigena_S47_bc47__testmultiplegenomes.RAST.CDS.3634) and Lelliottia_amnigena_S47_bc47__testmultiplegenomes.RAST.CDS.4544 and Lelliottia_amnigena_S47_bc47__testmultiplegenomes.RAST.CDS.3890 and Lelliottia_amnigena_S47_bc47__testmultiplegenomes.RAST.CDS.274 and Lelliottia_amnigena_S47_bc47__testmultiplegenomes.RAST.CDS.4660 and Lelliottia_amnigena_S47_bc47__testmultiplegenomes.RAST.CDS.91 and Lelliottia_amnigena_S47_bc47__testmultiplegenomes.RAST.CDS.4406 and (Lelliottia_amnigena_S47_bc47__testmultiplegenomes.RAST.CDS.3634 or Lelliottia_amnigena_S47_bc47__testmultiplegenomes.RAST.CDS.3633)

386. enterochelin synthase (R_rxn13827)
   3 L-seryl-AMP + 3 (2,3-Dihydroxybenzoyl)adenylate <=> 9 H+ + 6 AMP + Enterochelin  (cytosol)
   Genes: Lelliottia_amnigena_S47_bc47__testmultiplegenomes.RAST.CDS.2631

387. 4 amino 4 deoxy alpha L arabinopyranosyl ditrans octacis undecaprenyl phosphate lipid IVA 4 amino 4 deoxy beta L arabinopyranosyltransferase (R_rxn16615), EC 2.4.2.43
   2,3,2'3'-Tetrakis(beta-hydroxymyristoyl)-D-glucosaminyl-1,6-beta-D-glucosamine 1,4'-bisphosphate + Undecaprenyl phosphate alpha-L-Ara4N <=> (2Z,6Z,10Z,14Z,18Z,22Z,26Z,30Z,34E,38E)-3,7,11,15,19,23,27,31,35,39,43-undecamethyltetratetraconta-2,6,10,14,18,22,26,30,34,38,42-undecaen-1-yl phosphate + Lipid IIA  (cytosol)
   Genes: Lelliottia_amnigena_S47_bc47__testmultiplegenomes.RAST.CDS.1276 or Lelliottia_amnigena_S47_bc47__testmultiplegenomes.RAST.CDS.1277

388. reduced riboflavin NADP plus oxidoreductase (R_rxn03976), EC 1.5.1.30, 1.5.1.41
   NADP+ + Reduced riboflavin <=> 2 H+ + Riboflavin + NADPH  (cytosol)
   Genes: Lelliottia_amnigena_S47_bc47__testmultiplegenomes.RAST.CDS.4140

389. reduced riboflavin NAD plus oxidoreductase (R_rxn08521), EC 1.5.1.30, 1.5.1.41
   2 H+ + Riboflavin + NADH <=> NAD+ + Reduced riboflavin  (cytosol)
   Genes: Lelliottia_amnigena_S47_bc47__testmultiplegenomes.RAST.CDS.4140

390. hydrogen ferredoxin oxidoreductase (R_rxn05759), EC 1.12.7.2, 1.12.99.-
   2 H+ + 2 Reduced ferredoxin <=> Hydrogen + 2 Oxidized ferredoxin  (cytosol)
   Genes: Lelliottia_amnigena_S47_bc47__testmultiplegenomes.RAST.CDS.2742 or Lelliottia_amnigena_S47_bc47__testmultiplegenomes.RAST.CDS.3162 or Lelliottia_amnigena_S47_bc47__testmultiplegenomes.RAST.CDS.3163 or Lelliottia_amnigena_S47_bc47__testmultiplegenomes.RAST.CDS.2347 or Lelliottia_amnigena_S47_bc47__testmultiplegenomes.RAST.CDS.2350

391. Ferredoxin NADP plus oxidoreductase (R_rxn14159), EC 1.18.1.2
   NADPH + 2 Oxidized ferredoxin => H+ + NADP+ + 2 Reduced ferredoxin  (cytosol)
   Genes: Lelliottia_amnigena_S47_bc47__testmultiplegenomes.RAST.CDS.4019

392. Ferredoxin NADP plus oxidoreductase (R_rxn05937), EC 1.18.1.2
   H+ + NADP+ + Reduced ferredoxin => NADPH + Oxidized ferredoxin  (cytosol)
   Genes: Lelliottia_amnigena_S47_bc47__testmultiplegenomes.RAST.CDS.4019

393. pyruvate ferredoxin oxidoreductase (R_rxn05938), EC 1.2.7.1
   H+ + CO2 + Acetyl-CoA + Reduced ferredoxin => Pyruvate + CoA + Oxidized ferredoxin  (cytosol)
   Genes: Lelliottia_amnigena_S47_bc47__testmultiplegenomes.RAST.CDS.1198 or Lelliottia_amnigena_S47_bc47__testmultiplegenomes.RAST.CDS.1201 or Lelliottia_amnigena_S47_bc47__testmultiplegenomes.RAST.CDS.1199 or Lelliottia_amnigena_S47_bc47__testmultiplegenomes.RAST.CDS.1202 or Lelliottia_amnigena_S47_bc47__testmultiplegenomes.RAST.CDS.1200 or Lelliottia_amnigena_S47_bc47__testmultiplegenomes.RAST.CDS.1196 or Lelliottia_amnigena_S47_bc47__testmultiplegenomes.RAST.CDS.1197

394. biotin carboxyl carrier protein carbon dioxide ligase ADP forming (R_rxn06672), EC 6.3.4.14
   ATP + Bicarbonate + Holocarboxylase (biotin covalent bound to Lys residue of apoC) => H+ + ADP + Phosphate + Apocarboxylase (Lys residue)  (cytosol)
   Genes: Lelliottia_amnigena_S47_bc47__testmultiplegenomes.RAST.CDS.4445 and Lelliottia_amnigena_S47_bc47__testmultiplegenomes.RAST.CDS.4153 and Lelliottia_amnigena_S47_bc47__testmultiplegenomes.RAST.CDS.4446

395. Acetyl CoA carbon dioxide ligase ADP forming (R_rxn06673), EC 6.4.1.2
   Acetyl-CoA + Apocarboxylase (Lys residue) => Malonyl CoA + Holocarboxylase (biotin covalent bound to Lys residue of apoC)  (cytosol)
   Genes: Lelliottia_amnigena_S47_bc47__testmultiplegenomes.RAST.CDS.3001 and Lelliottia_amnigena_S47_bc47__testmultiplegenomes.RAST.CDS.281